Organism: Streptobacillus moniliformis DSM 12112. Proteins placed by automatic annotation (unreviewed entries).

Sub-pathway: L-homoserine from L-aspartate
Step 1 of 3: aspartate kinase (EC 2.7.2.4). Genes: Smon_1002 (D1AYU1)
  L-aspartate + ATP = 4-phospho-L-aspartate + ADP [RHEA:23776]
Step 2 of 3: aspartate-semialdehyde dehydrogenase (EC 1.2.1.11). Genes: asd (Smon_0997, D1AYT6)
  L-aspartate 4-semialdehyde + phosphate + NADP(+) = 4-phospho-L-aspartate + NADPH + H(+) [RHEA:24284]

Pathway: L-methionine biosynthesis via de novo pathway (amino-acid biosynthesis) in Streptobacillus moniliformis DSM 12112.
